Protein lipoylation via endogenous pathway in Gluconobacter aidae

Class: Protein modification. Proteins placed by automatic annotation (unreviewed entries).

Sub-pathway: protein N(6)-(lipoyl)lysine from octanoyl-[acyl-carrier-protein]
Step 1 of 2: lipoyl(octanoyl) transferase (EC 2.3.1.181). Genes: lipB (GFJ39_00890, A0A7X1VML0)
  octanoyl-[ACP] + L-lysyl-[protein] = N(6)-octanoyl-L-lysyl-[protein] + holo-[ACP] + H(+) [RHEA:17665]
Step 2 of 2: lipoyl synthase (EC 2.8.1.8). Genes: lipA (GFJ39_06385, A0A7X1SPL1)
  [[Fe-S] cluster scaffold protein carrying a second [4Fe-4S](2+) cluster] + N(6)-octanoyl-L-lysyl-[protein] + 2 oxidized [2Fe-2S]-[ferredoxin] + 2 S-adenosyl-L-methionine + 4 H(+) = [[Fe-S] cluster scaffold protein] + N(6)-[(R)-dihydrolipoyl]-L-lysyl-[protein] + 4 Fe(3+) + 2 hydrogen sulfide + 2 5'-deoxyadenosine + 2 L-methionine + 2 reduced [2Fe-2S]-[ferredoxin] [RHEA:16585]
